Organism: Malassezia globosa CBS 7966. Proteins placed by automatic annotation (unreviewed entries).

Sub-pathway: XMP from IMP
Step 1 of 1: IMP dehydrogenase (EC 1.1.1.205). Genes: MGL_2318 (A8Q360)
  IMP + NAD(+) + H2O = XMP + NADH + H(+) [RHEA:11708]

Pathway: XMP biosynthesis via de novo pathway (purine metabolism) in Malassezia globosa CBS 7966.
